Organism: Glycine max
Source: MapMan bin assignment (PLAZA 5.0)

Core module (14):
- LOC100795164 (general transcription and DNA repair factor IIH subunit TFB5)
- LOC100784255 (general transcription and DNA repair factor IIH subunit TFB2)
- LOC100801650 (general transcription and DNA repair factor IIH helicase subunit XPD)
- LOC100777843 (general transcription and DNA repair factor IIH subunit TFB2)
- LOC100811780 (general transcription and DNA repair factor IIH subunit TFB1-1)
- LOC100810574 (general transcription and DNA repair factor IIH subunit TFB4)
- LOC100818501 (general transcription and DNA repair factor IIH helicase subunit XPB1)
- LOC100803090 (general transcription factor IIH subunit 2)
- LOC100793016 (general transcription factor IIH subunit 2)
- LOC100789550 (general transcription and DNA repair factor IIH helicase subunit XPB1)
- LOC100776751 (general transcription factor IIH subunit 3-like)
- LOC100806384 (general transcription and DNA repair factor IIH helicase subunit XPD)
- LOC100785713 (general transcription and DNA repair factor IIH subunit TFB5)
- LOC100776016 (general transcription and DNA repair factor IIH subunit TFB1-1)

CAK kinase module (7):
- Glyma.07G100200
- Glyma.08G050900
- LOC100305654 (uncharacterized LOC100305654)
- LOC100786357 (cyclin-dependent kinase D-3)
- LOC100800023 (cyclin-H1-1)
- LOC100814263 (cyclin-dependent kinase D-3)
- LOC547736 (cyclin-H1-1)

MapMan bin: RNA biosynthesis > RNA polymerase II-dependent transcription > transcription initiation > TFIIh basal transcription factor complex
Identifier: 15.3.3.5
Parent bin: RNA biosynthesis > RNA polymerase II-dependent transcription > transcription initiation
Child terms with annotated genes: RNA biosynthesis > RNA polymerase II-dependent transcription > transcription initiation > TFIIh basal transcription factor complex > core module (14); RNA biosynthesis > RNA polymerase II-dependent transcription > transcription initiation > TFIIh basal transcription factor complex > CAK kinase module (7)
